Tetrapyrrole biosynthesis I

Organism: Ipomoea triloba
Source: Plant Reactome R-ITR-4827054; GO: tetrapyrrole biosynthetic process (GO:0033014)

Inferred computationally, by protein orthology, from the curated rice pathway; names of forms and residue numbers follow that pathway's proteins.

Parent pathway: Cofactor biosyntheses

Steps in order:

Reaction 1: glutamate-1-semialdehyde 2,1-aminomutase
Inputs: glutamate-1-semialdehyde
Outputs: 5-amino-levulinate
Location: plastid stroma
Enzyme or catalyst: LOC116004559, glutamate-1-semialdehyde 2,1-aminomutase activity (EC 5.4.3.8)
Where:
  glutamate-1-semialdehyde = (S)-4-amino-5-oxopentanoic acid
  5-amino-levulinate = 5-ammoniolevulinate
Next: step 2

Reaction 2: porphobilinogen synthase
Inputs: 2 5-amino-levulinate
Outputs: PBG + 2 H2O
Location: plastid stroma
Enzyme or catalyst: LOC116016301, porphobilinogen synthase activity (EC 4.2.1.24)
Where:
  PBG = porphobilinogen(1-)
Next: step 3

Reaction 3: hydroxymethylbilane synthase
Inputs: 4 PBG + H2O
Outputs: 4 NH3 + HMBL
Location: plastid stroma
Enzyme or catalyst: LOC116032002, hydroxymethylbilane synthase activity (EC 2.5.1.61)
Where:
  HMBL = preuroporphyrinogen(8-)
Next: step 4

Reaction 4: uroporphyrinogen-III synthase
Inputs: HMBL
Outputs: H2O + uroporphyrinogen-III
Location: plastid stroma
Enzyme or catalyst: Homologues of uroporphyrinogen-III synthase (LOC_OS03G08730.1), uroporphyrinogen-III synthase activity (EC 4.2.1.75)
Where:
  Homologues of uroporphyrinogen-III synthase (LOC_OS03G08730.1) = any of itb01g33650, LOC116021694

Genes (5): LOC116004559, LOC116016301, LOC116021694, LOC116032002, itb01g33650